# Protein export - Sagittula stellata
KEGG pathway sstl03060
Organism: Sagittula stellata (Prokaryotes > Bacteria > Alphaproteobacteria > Sagittula)
Projected from a reference pathway through KEGG orthologs, so not all of it need apply to this organism.
Only part of this genome's gene assignments is listed here.
Class: Genetic Information Processing > Folding, sorting and degradation

The protein export is the active transport of proteins from the cytoplasm to the exterior of the cell, or to the periplasmic compartment in Gram-negative bacteria. The sec dependent pathway is the general protein export system that transports newly synthesized proteins into or across the cell membrane. The translocation channel is formed from a conserved trimeric membrane protein complex, called the Sec61/SecY complex. The twin-arginine translocation (Tat) pathway is another protein transport system that transports folded proteins in bacteria, archaea, and chloroplasts. Many Tat systems comprise three functionally different membrane proteins, TatA, TatB, and TatC, but TatA and TatE seem to have overlapping functions, with TatA having by far the more important role.

Genes:
* ffs (ABFK29_06265): signal recognition particle 4.5S RNA [K01983]
* secA (ABFK29_02915): preprotein translocase subunit SecA [K03070; EC 7.4.2.8]
* secB (ABFK29_01560): preprotein translocase subunit SecB [K03071]
* secE (ABFK29_21105): preprotein translocase subunit SecE [K03073]
* secF (ABFK29_09480): preprotein translocase subunit SecF [K03074]
* secG (ABFK29_07985): preprotein translocase subunit SecG [K03075]
* secY (ABFK29_03975): preprotein translocase subunit SecY [K03076]
* lepB (ABFK29_05445): signal peptidase I [K03100; EC 3.4.21.89]
* lepB (ABFK29_05450): signal peptidase I [K03100; EC 3.4.21.89]
* lspA (ABFK29_17820): signal peptidase II [K03101; EC 3.4.23.36]
* ffh (ABFK29_00095): signal recognition particle subunit SRP54 [K03106; EC 3.6.5.4]
* ftsY (ABFK29_15220): fused signal recognition particle receptor [K03110]
* tatB (ABFK29_13950): sec-independent protein translocase protein TatB [K03117]
* tatC (ABFK29_13945): sec-independent protein translocase protein TatC [K03118]
* yajC (ABFK29_09470): preprotein translocase subunit YajC [K03210]
* yidC (ABFK29_04040): YidC/Oxa1 family membrane protein insertase [K03217]
